(S)-3-hydroxy-3-methylglutaryl-CoA degradation in Aspergillus nidulans FGSC A4

Class: Metabolic intermediate metabolism. Proteins placed by automatic annotation (unreviewed entries).

Sub-pathway: acetoacetate from (S)-3-hydroxy-3-methylglutaryl-CoA
Step 1 of 1: hydroxymethylglutaryl-CoA lyase (EC 4.1.3.4). Genes: ANIA_10797 (C8V1B0), ANIA_09131 (Q5ARE9), ANIA_05273 (Q5B2F7)
  (3S)-3-hydroxy-3-methylglutaryl-CoA = acetoacetate + acetyl-CoA [RHEA:24404]
